MapMan bin: External stimuli response > pathogen > defense mechanisms > systemic acquired resistance (SAR) > pipecolic acid metabolism > cyclodeaminase (SARD4)
Species: Pisum sativum
Database: MapMan bin assignment (PLAZA 5.0)
Identifier: 26.9.3.1.5.2
Parent bin: External stimuli response > pathogen > defense mechanisms > systemic acquired resistance (SAR) > pipecolic acid metabolism

Genes assigned to this bin (1):
- Psat6g195800
